# Quorum sensing - Legionella adelaidensis
KEGG pathway ladl02024
Organism: Legionella adelaidensis (Prokaryotes > Bacteria > other Gammaproteobacteria > Legionella)
Projected from a reference pathway through KEGG orthologs, so not all of it need apply to this organism.
Class: Cellular Processes > Cellular community - prokaryotes

## Interactions and regulation (reference wiring, genes placed by orthology)
- Key: -> activation, -| inhibition, => induced expression, =| repressed expression, --- binding, -+- dissociation, ..> indirect effect, -/- lost interaction, ... state change.
- qseC -> qseB_2 (phosphorylation)

## Genes
- lasB_1 (NCTC12735_00425): zinc metalloprotease [K01399; EC 3.4.24.26]
- lasB_2 (NCTC12735_01661): virulence metalloprotease [K01399; EC 3.4.24.26]
- aroH (NCTC12735_01444): 3-deoxy-D-arabinoheptulosonate-7-phosphate synthase [K01626; EC 2.5.1.54]
- qseC (NCTC12735_00684): two-component system, OmpR family, sensor histidine kinase QseC [K07645; EC 2.7.13.3]
- qseB_2 (NCTC12735_00683): DNA-binding response regulator in two-component regulatory system with QseC [K07666]
- gadC_1 (NCTC12735_00320): amino acid antiporter [K20265]
- gadC_2 (NCTC12735_01884): Amino acid transporter [K20265]
- gadC_3 (NCTC12735_01929): amino acid antiporter [K20265]
- fadD (NCTC12735_00993): long-chain fatty-acid-CoA ligase [K01897; EC 6.2.1.3]
- NCTC12735_00948: cNMP binding domain-containing protein [K10914]
- ribD (NCTC12735_00864): riboflavin biosynthesis protein RibD [K11752; EC 3.5.4.26, 1.1.1.193]
- hbpA (NCTC12735_01971): extracellular solute-binding protein [K02035]
- dppB (NCTC12735_01970): peptide ABC transporter, permease protein [K02033]
- gsiD (NCTC12735_01969): ABC transporter permease [K02034]
- gsiA (NCTC12735_00791): ABC dipeptide/oligopeptide/nickel transport, ATPase component [K02031, K02032]
- yidC (NCTC12735_01854): preprotein translocase YidC subunit [K03217]
- secE (NCTC12735_00150): preprotein translocase subunit SecE [K03073]
- secG (NCTC12735_01583): preprotein translocase subunit SecG [K03075]
- yajC (NCTC12735_01257): SecYEG protein translocase auxillary subunit [K03210]
- secA_3 (NCTC12735_00773): preprotein translocase, secretion protein SecA [K03070; EC 7.4.2.8]
- ftsY (NCTC12735_01514): cell division membrane protein FtsY [K03110]
- secB (NCTC12735_00236): protein-export protein SecB [K03071]
- ffh (NCTC12735_00056): signal recognition particle protein Ffh [K03106; EC 3.6.5.4]
